Organism: Saccharum spontaneum

Inferred computationally, by protein orthology, from the curated rice pathway; names of forms and residue numbers follow that pathway's proteins.

Steps (the source gives no order; links and order are inferred where one step's product is used by another):

1. transport of OsEGT2 from cytosol to nucleus
Equation: Homologues of OsEGT2 [cytosol] -> Homologues of OsEGT2 [nucleoplasm]
Where:
  Homologues of OsEGT2 = any of Sspon.02G0027770-2B, Sspon.02G0027770-3C
Next: step 4, step 2

2. Oligomerization of OsEGT2
Equation: 8 Homologues of OsEGT2 -> EGT2TF complex
Location: nucleoplasm
Where:
  EGT2TF complex = complex of 8 Homologues of OsEGT2
Next: step 3

3. Expression of OsDOS
Outputs: Homologues of OsDOS
Location: nucleoplasm
Inhibitors (-): EGT2TF complex
Where:
  Homologues of OsDOS = any of OsDOS (Sspon.03G0022840-1A), OsDOS (Sspon.03G0022840-2B)

4. Interaction between OsEGT2 and OsOMT in nucleoplasm
Equation: Homologues of OsEGT2 + Homologues of OsOMT -> OsEGT2-OsOMT
Location: nucleoplasm
Where:
  Homologues of OsOMT = any of OsOMT (Sspon.06G0010980-3C), OsOMT (Sspon.06G0010980-2B)
  OsEGT2-OsOMT = complex of Homologues of OsOMT, Homologues of OsEGT2

5. Expression of OsDrAp2
Outputs: Homologues of OsDrAp2
Location: nucleoplasm
Where:
  Homologues of OsDrAp2 = any of Sspon.07G0022990-3D, Sspon.07G0022990-1T, Sspon.07G0022990-1P

6. Interaction between OsEGT2 and OsOMT
Equation: Homologues of OsEGT2 + Homologues of OsOMT -> OsEGT2-OsOMT
Location: cytosol

7. cell wall loosening by expansins
Equation: Cell Wall Martix [plant-type cell wall] -> XXXG xyloglucan [Golgi lumen] + (1,4-beta-D-glucan) [plant-type cell wall]
Catalysed by: Expansins [extracellular region], structural constituent of cell wall
Where:
  XXXG xyloglucan = XXXG xylogulcan
  Expansins = any of Homologues of OsEXPA19, Homologues of OsEXPA20
  Homologues of OsEXPA19 = any of OsEXPA19 (Sspon.06G0012670-1P), OsEXPA19 (Sspon.06G0012670-1A)
  Homologues of OsEXPA20 = any of OsEXPA20 (Sspon.06G0012670-1P), OsEXPA20 (Sspon.06G0012670-1A)

8. Expression of OsEGT1
Outputs: OsEGT1 (Sspon.04G0005340-3C)
Location: nucleoplasm

Members (sub-pathways included) (29): Sspon.01G0009830-3C, Sspon.01G0009830-4D, Sspon.02G0014000-1A, Sspon.02G0014000-4D, Sspon.02G0021920-2C, Sspon.02G0027770-2B, Sspon.02G0027770-3C, Sspon.03G0007060-1A, Sspon.03G0007060-1P, Sspon.03G0007060-2P, Sspon.03G0015030-2C, Sspon.03G0022840-1A, Sspon.03G0022840-2B, Sspon.03G0034150-1B, Sspon.03G0034150-2C, Sspon.04G0005340-3C, Sspon.06G0003940-2B, Sspon.06G0010980-2B, Sspon.06G0010980-3C, Sspon.06G0012670-1A, Sspon.06G0012670-1P, Sspon.06G0020870-1B, Sspon.07G0022990-1P, Sspon.07G0022990-1T, Sspon.07G0022990-3D, Sspon.07G0024880-1B, Sspon.07G0024880-2C, Sspon.08G0017110-1A, Sspon.08G0017110-3D
Oryza sativa Japonica Group genes: RBOHE, RBOHF

These steps make up the pathway: Root angle formation: elongation and curvature response
Plant Reactome R-SSP-9916190; GO: gravitropism (GO:0009630)

Part of: Root gravitropism
Child pathways:
- Reactive oxygen species (ROS) homeostasis